# Galactose metabolism - Streptomyces anulatus
KEGG pathway sanl00052
Organism: Streptomyces anulatus (Prokaryotes > Bacteria > Actinomycetota > Streptomyces)
The steps and any description are KEGG's general ones. This genome's genes are matched to them by orthology.
Only part of this genome's gene assignments is listed here.
Class: Metabolism > Carbohydrate metabolism

## Galactose degradation, Leloir pathway, galactose => alpha-D-glucose-1P (module M00632, complete in this genome)
Step 1: D-Galactose <=> alpha-D-Galactose (R10619, EC 5.1.3.3). Catalysed by aldose 1-epimerase: KZO11_01830, KZO11_09650, KZO11_19220.
Step 2: alpha-D-Galactose => alpha-D-Galactose 1-phosphate. ATP + alpha-D-Galactose <=> ADP + alpha-D-Galactose 1-phosphate (R01092, EC 2.7.1.6). Catalysed by galactokinase: galK (KZO11_14010).
Step 3: alpha-D-Galactose 1-phosphate + UDP-glucose <=> UDP-alpha-D-galactose + D-Glucose 1-phosphate. UDP-glucose + alpha-D-Galactose 1-phosphate <=> D-Glucose 1-phosphate + UDP-alpha-D-galactose (R00955, EC 2.7.7.12). Catalysed by UDPglucose--hexose-1-phosphate uridylyltransferase: galT (KZO11_14020).
Step 4: UDP-alpha-D-galactose <=> UDP-glucose. UDP-glucose <=> UDP-alpha-D-galactose (R00291, EC 5.1.3.2). Catalysed by UDP-glucose 4-epimerase: galE (KZO11_14015), KZO11_15170, galE (KZO11_32810).

## Further reactions
  D-Galactonate => 2-Dehydro-3-deoxy-D-galactonate. D-Galactonate <=> 2-Dehydro-3-deoxy-D-galactonate + H2O (R03033, EC 4.2.1.6). Catalysed by galactonate dehydratase: KZO11_32115.
  D-Tagatose 6-phosphate <=> D-Tagatose 1,6-bisphosphate. D-Tagatose 6-phosphate + ATP <=> D-Tagatose 1,6-bisphosphate + ADP (R03236, EC 2.7.1.11). Catalysed by ATP-dependent phosphofructokinase / diphosphate-dependent phosphofructokinase: KZO11_03555, KZO11_26470.
  D-Galactose <=> D-Tagatose (R13545, EC 5.3.1.4). Catalysed by L-arabinose isomerase: araA (KZO11_03105).
  alpha-D-Glucose <=> alpha-D-Glucose 6-phosphate. ATP + alpha-D-Glucose <=> ADP + alpha-D-Glucose 6-phosphate (R01786, EC 2.7.1.2). Catalysed by glucokinase: KZO11_02230, KZO11_02835, KZO11_08195, KZO11_15660, KZO11_31005.
  Galactan => D-Galactose. Galactan + H2O <=> D-Galactose + Galactan (R01105, EC 3.2.1.23). Catalysed by beta-galactosidase: KZO11_07540.
  alpha-D-Galactosyl-(1->3)-1D-myo-inositol <=> D-Galactose + myo-Inositol. alpha-D-Galactosyl-(1->3)-1D-myo-inositol + H2O <=> myo-Inositol + D-Galactose (R01194, EC 3.2.1.22). Catalysed by alpha-galactosidase: KZO11_35790.
  Raffinose => Sucrose. Raffinose + H2O <=> D-Galactose + Sucrose (R01103, EC 3.2.1.22). Catalysed by alpha-galactosidase: KZO11_35790.
  Sucrose => D-Glucose + D-Fructose. Sucrose + H2O <=> D-Fructose + D-Glucose (R00801, EC 3.2.1.20, 3.2.1.26). Catalysed by alpha-glucosidase: KZO11_00360, KZO11_04390, KZO11_08660; beta-fructofuranosidase: KZO11_01660.
  Raffinose => Melibiose. Raffinose + H2O <=> Melibiose + D-Fructose (R02410, EC 3.2.1.26). Catalysed by beta-fructofuranosidase: KZO11_01660.
  Melibiose => D-Galactose + D-Glucose. Melibiose + H2O <=> D-Galactose + D-Glucose (R01101, EC 3.2.1.22). Catalysed by alpha-galactosidase: KZO11_35790.
  Stachyose => D-Galactose + Raffinose. Stachyose + H2O <=> Raffinose + D-Galactose (R03634, EC 3.2.1.22). Catalysed by alpha-galactosidase: KZO11_35790.
  Stachyose => D-Gal alpha 1->6D-Gal alpha 1->6D-Glucose. Stachyose + H2O <=> D-Gal alpha 1->6D-Gal alpha 1->6D-Glucose + D-Fructose (R03635, EC 3.2.1.26). Catalysed by beta-fructofuranosidase: KZO11_01660.
  D-Gal alpha 1->6D-Gal alpha 1->6D-Glucose => Melibiose + D-Galactose. D-Gal alpha 1->6D-Gal alpha 1->6D-Glucose + H2O <=> D-Galactose + Melibiose (R05549, EC 3.2.1.22). Catalysed by alpha-galactosidase: KZO11_35790.
  D-Glucose 1-phosphate <=> UDP-glucose. UTP + D-Glucose 1-phosphate <=> Diphosphate + UDP-glucose (R00289, EC 2.7.7.9). Catalysed by UTP--glucose-1-phosphate uridylyltransferase: galU (KZO11_14395).
  D-Glucose 1-phosphate <=> alpha-D-Glucose 6-phosphate (R00959, EC 5.4.2.2). Catalysed by phosphoglucomutase: pgm (KZO11_01075).
  3-beta-D-Galactosyl-sn-glycerol <=> Glycerol + D-Galactose. 3-beta-D-Galactosyl-sn-glycerol + H2O <=> D-Galactose + Glycerol (R01104, EC 3.2.1.22). Catalysed by alpha-galactosidase: KZO11_35790.
  Epimelibiose <=> D-Mannose + D-Galactose. Epimelibiose + H2O <=> D-Mannose + D-Galactose (R01329, EC 3.2.1.22). Catalysed by alpha-galactosidase: KZO11_35790.
  Melibiitol <=> D-Sorbitol + D-Galactose. Melibiitol + H2O <=> D-Sorbitol + D-Galactose (R02926, EC 3.2.1.22). Catalysed by alpha-galactosidase: KZO11_35790.

## Modules complete in this genome
  Galactose degradation, Leloir pathway, galactose => alpha-D-glucose-1P (M00632)
  UDP-Gal biosynthesis, Gal => UDP-Gal (M00554)
